Phytohormone action > auxin > transport
Spirodela polyrhiza, MapMan bin assignment (PLAZA 5.0)

Identifier: 11.2.4
Parent bin: Phytohormone action > auxin
Child terms with annotated genes: Phytohormone action > auxin > transport > polar auxin transport (8); Phytohormone action > auxin > transport > auxin efflux transporter (PILS) (6); Phytohormone action > auxin > transport > auxin efflux transporter (ABCB19) (1)

Phytohormone action > auxin > transport > polar auxin transport (8):
Spipo32G0011800, Spipo0G0150000, Spipo25G0018300, Spipo3G0023400, Spipo19G0020700, Spipo15G0027400, Spipo4G0091500, Spipo8G0027400

Phytohormone action > auxin > transport > auxin efflux transporter (PILS) (6):
Spipo0G0181500, Spipo14G0039300, Spipo1G0054100, Spipo28G0006100, Spipo29G0011300, Spipo6G0057700

Phytohormone action > auxin > transport > auxin efflux transporter (ABCB19) (1):
Spipo2G0039300
